GDP-glucose biosynthesis

Organism: Zea mays M37W
Source: MaizeGDB_E2P2_M37W E2P2 pathway table (computationally predicted pathway/genome database)

Steps:
1. D-glucopyranose + ATP => D-glucopyranose 6-phosphate + ADP + H+ (EC 2.7.1.1, 2.7.1.2; GLUCOKIN-RXN)
   enzyme: hexokinase, encoded by Zm00032ab079450, Zm00032ab124250, Zm00032ab145470, Zm00032ab157870, Zm00032ab158880, Zm00032ab295370, Zm00032ab297250, Zm00032ab306410, Zm00032ab369910, Zm00032ab379390, Zm00032ab399150, Zm00032ab446420
2. D-glucopyranose 6-phosphate <=> α-D-glucopyranose 1-phosphate (EC 5.4.2.2; PHOSPHOGLUCMUT-RXN)
   enzyme: phosphoglucomutase (alpha-D-glucose-1,6-bisphosphate-dependent), encoded by Zm00032ab057230, Zm00032ab164500, Zm00032ab223650, Zm00032ab268420, Zm00032ab276920, Zm00032ab319580, Zm00032ab322350
3. H+ + α-D-glucopyranose 1-phosphate + GTP => GDP-α-D-glucose + diphosphate (EC 2.7.7.34; 2.7.7.34-RXN)
   no enzyme is linked to this step in the database

Genes (19): Zm00032ab079450, Zm00032ab124250, Zm00032ab145470, Zm00032ab157870, Zm00032ab158880, Zm00032ab295370, Zm00032ab297250, Zm00032ab306410, Zm00032ab369910, Zm00032ab379390, Zm00032ab399150, Zm00032ab446420, Zm00032ab057230, Zm00032ab164500, Zm00032ab223650, Zm00032ab268420, Zm00032ab276920, Zm00032ab319580, Zm00032ab322350

Identifier: PWY-5661
Pathway class: GDP-sugar Biosynthesis
Evidence in the reference record: experimental
References: PMID 13876631

Summary (from the reference record of this pathway):
About 50 different nucleoside diphosphate sugars have been isolated, and many of these have been shown to be intermediates in the biosynthesis of various types of complex carbohydrates [PMID 11082198]. These substances and the enzymes involved in their synthesis, i.e., the nueleoside diphosphate sugar pyrophosphorylases, have been found in many organisms, including microorganisms, plants and animals [PMID 6034677, 4880218, 4891956]. The biological synthesis of GDP-α-D-glucose was first described in 1961 in bovine mammary gland [PMID 13876631]. The authors found that it was synthesized from GTP and α-D-glucose 1-phosphate by the enzyme glucose-1-phosphate guanylyltransferase, which they partially purified. A similar enzyme was partially purified from human mast cell tumors [PMID 6034677]. That enzyme also had GDP-D-mannose pyrophosphorylase activity. Surprisingly, no further work has focused on this enzyme since the 1967 publication. A dimeric GDP-D-mannose pyrophosphorylase (EC 2.7.7.13) has been purified from pig liver, and was shown to have higher activity with GDP-α-D-glucose (assayed in the reverse direction) than with GDP-α-D-mannose [PMID 7688733]. The purified small subunit from that enzyme was able to catalyze the GDP-D-mannose pyrophosphorylase activity on its own, but had no activity with α-D-glucose 1-phosphate, prompting the authors to suggest that the (uncharacterized) large subunit may be responsible for the GDP-D-glucose pyrophosphorylase activity. This hypothesis has not been tested yet [PMID 11082198].
